MapMan bin: Cellular respiration > oxidative phosphorylation > NADH dehydrogenase complex > non-core modules > alpha subcomplex > component NDUFA6/B14
Species: Marchantia polymorpha
Database: MapMan bin assignment (MapMan store resource 538)
Identifier: 2.4.1.4.1.5
Parent bin: Cellular respiration > oxidative phosphorylation > NADH dehydrogenase complex > non-core modules > alpha subcomplex

Genes assigned to this bin (1):
- mapoly0055s0110
